Lipoprotein biosynthesis (diacylglyceryl transfer) in Bacillus benzoevorans

Class: Protein modification. Proteins placed by automatic annotation (unreviewed entries).

Member: phosphatidylglycerol--prolipoprotein diacylglyceryl transferase (EC 2.5.1.145). Genes: lgt (HNR53_001716, A0A7X0LUL9)
  L-cysteinyl-[prolipoprotein] + a 1,2-diacyl-sn-glycero-3-phospho-(1'-sn-glycerol) = an S-1,2-diacyl-sn-glyceryl-L-cysteinyl-[prolipoprotein] + sn-glycerol 1-phosphate + H(+) [RHEA:56712]
